A KEGG organism pathway
Organism: Kluyveromyces lactis (Eukaryotes > Fungi > Ascomycetes > Saccharomycetes)
Projected from a reference pathway through KEGG orthologs, so not all of it need apply to this organism.

## Reaction sequence 1
Step 1: Sulfate <=> Adenylyl sulfate. ATP + Sulfate <=> Diphosphate + Adenylyl sulfate (R00529, EC 2.7.7.4). Catalysed by sulfate adenylyltransferase: KLLA0_E09835g.
Step 2: Adenylyl sulfate => 3'-Phosphoadenylyl sulfate. ATP + Adenylyl sulfate <=> ADP + 3'-Phosphoadenylyl sulfate (R00509, EC 2.7.1.25). Catalysed by adenylylsulfate kinase: KLLA0_B13321g.
Step 3: 3'-Phosphoadenylyl sulfate => Sulfite. Thioredoxin + 3'-Phosphoadenylyl sulfate <=> Thioredoxin disulfide + Sulfite + Adenosine 3',5'-bisphosphate (R02021, EC 1.8.4.8). Catalysed by phosphoadenosine phosphosulfate reductase: KLLA0_B10692g.
Step 4: Sulfite <=> Hydrogen sulfide. Hydrogen sulfide + 3 NADP+ + 3 H2O <=> Sulfite + 3 NADPH + 3 H+ (R00858, EC 1.8.1.2). Catalysed by sulfite reductase (NADPH) flavoprotein alpha-component: KLLA0_D15983g; sulfite reductase (NADPH) hemoprotein beta-component: KLLA0_B03938g.

## Further reactions
  O-Acetyl-L-serine + Hydrogen sulfide => L-Cysteine. O-Acetyl-L-serine + Hydrogen sulfide <=> L-Cysteine + Acetate (R00897, EC 2.5.1.47). Catalysed by cysteine synthase: KLLA0_F01815g, KLLA0_C18029g; O-acetylhomoserine/O-acetylserine sulfhydrylase: KLLA0_D04037g.
  Sulfate <=> Adenylyl sulfate. ADP + Sulfate <=> Orthophosphate + Adenylyl sulfate (R00530, EC 2.7.7.5). Catalysed by sulfate adenylyltransferase (ADP) / ATP adenylyltransferase: KLLA0_C00847g.
  3'-Phosphoadenylyl sulfate => Adenylyl sulfate. 3'-Phosphoadenylyl sulfate + H2O <=> Adenylyl sulfate + Orthophosphate (R00508, EC 3.1.3.7). Catalysed by 3'(2'), 5'-bisphosphate nucleotidase: KLLA0_F24728g.
  O-Succinyl-L-homoserine + Hydrogen sulfide => Succinate + L-Homocysteine. O-Succinyl-L-homoserine + Hydrogen sulfide <=> L-Homocysteine + Succinate (R01288, EC 2.5.1.48). Catalysed by cystathionine gamma-synthase: KLLA0_B04378g.
  Thiosulfate => Sulfite. Thiosulfate + Cyanide ion <=> Sulfite + Thiocyanate (R01931, EC 2.8.1.1). Catalysed by thiosulfate/3-mercaptopyruvate sulfurtransferase: KLLA0_C09966g.
  L-Homoserine => O-Succinyl-L-homoserine. Succinyl-CoA + L-Homoserine <=> CoA + O-Succinyl-L-homoserine (R01777, EC 2.3.1.46). Catalysed by homoserine O-acetyltransferase/O-succinyltransferase: KLLA0_C02013g.

The pathway described above: Sulfur metabolism - Kluyveromyces lactis
KEGG pathway kla00920
Class: Metabolism > Energy metabolism

Sulfur is an essential element for life and the metabolism of organic sulfur compounds plays an important role in the global sulfur cycle. Sulfur occurs in various oxidation states ranging from +6 in sulfate to -2 in sulfide (H2S). Sulfate reduction can occur in both an energy consuming assimilatory pathway and an energy producing dissimilatory pathway. The assimilatory pathway, which is found in a wide range of organisms, produces reduced sulfur compounds for the biosynthesis of S-containing amino acids and does not lead to direct excretion of sulfide. In the dissimilatory pathway, which is restricted to obligatory anaerobic bacterial and archaeal lineages, sulfate (or sulfur) is the terminal electron acceptor of the respiratory chain producing large quantities of inorganic sulfide. Both pathways start from the activation of sulfate by reaction with ATP to form adenylyl sulfate (APS). In the assimilatory pathway APS is converted to 3'-phosphoadenylyl sulfate (PAPS) and then reduced to sulfite, and sulfite is further reduced to sulfide by the assimilatory sulfite reductase. In the dissimilatory pathway APS is directly reduced to sulfite, and sulfite is further reduced to sulfide by the dissimilatory sulfite reductase. The capacity for oxidation of sulfur is quite widespread among bacteria and archaea, comprising phototrophs and chemolithoautotrophs. The SOX (sulfur-oxidation) system is a well-known sulfur oxidation pathway and is found in both photosynthetic and non-photosynthetic sulfur-oxidizing bacteria. Green sulfur bacteria and purple sulfur bacteria carry out anoxygenic photosynthesis with reduced sulfur compounds such as sulfide and elemental sulfur, as well as thiosulfate (in some species with the SOX system), as the electron donor for photoautotrophic growth. In some chemolithoautotrophic sulfur oxidizers (such as Thiobacillus denitrificans), it has been suggested that dissimilatory sulfur reduction enzymes operate in the reverse direction, forming a sulfur oxidation pathway from sulfite to APS and then to sulfate.

## Modules complete in this genome
  Assimilatory sulfate reduction, sulfate => H2S (M00176)
